Purine nucleoside salvage in Micromonospora sediminicola

Class: Purine metabolism. Proteins placed by automatic annotation (unreviewed entries).

Member: purine-nucleoside phosphorylase (EC 2.4.2.1). Genes: GA0070622_5704 (A0A1A9BGF4)
  a purine D-ribonucleoside + phosphate = a purine nucleobase + alpha-D-ribose 1-phosphate [RHEA:19805]
